Organism: Amblyomma cajennense. Proteins placed by automatic annotation (unreviewed entries).

Sub-pathway: S-adenosylmethioninamine from S-adenosyl-L-methionine
Step 1 of 1: adenosylmethionine decarboxylase (EC 4.1.1.50). Genes: A0A023FIF2
  S-adenosyl-L-methionine + H(+) = S-adenosyl 3-(methylsulfanyl)propylamine + CO2 [RHEA:15981]

Pathway: S-adenosylmethioninamine biosynthesis (amine and polyamine biosynthesis) in Amblyomma cajennense.
